L-proline biosynthesis in Actinomadura physcomitrii

Class: Amino-acid biosynthesis. Proteins placed by automatic annotation (unreviewed entries).

Sub-pathway: L-glutamate 5-semialdehyde from L-glutamate
Step 1 of 2: glutamate 5-kinase (EC 2.7.2.11). Genes: proB (F8568_038930, A0A6I4MNF3)
  L-glutamate + ATP = L-glutamyl 5-phosphate + ADP [RHEA:14877]
Step 2 of 2: glutamate-5-semialdehyde dehydrogenase (EC 1.2.1.41). Genes: proA (F8568_038935, A0A6I4MV79)
  L-glutamate 5-semialdehyde + phosphate + NADP(+) = L-glutamyl 5-phosphate + NADPH + H(+) [RHEA:19541]

Sub-pathway: L-proline from L-glutamate 5-semialdehyde
Step 1 of 1: pyrroline-5-carboxylate reductase (EC 1.5.1.2). Genes: proC (F8568_017280, A0A6I4M8S4)
  L-proline + NADP(+) = (S)-1-pyrroline-5-carboxylate + NADPH + 2 H(+) [RHEA:14109]
  L-proline + NAD(+) = (S)-1-pyrroline-5-carboxylate + NADH + 2 H(+) [RHEA:14105]

Not placed at a step:
Other members. Genes: rocD (F8568_010320, A0A6I4MEX5)
